Phototransduction - fly - Amphiprion ocellaris (clown anemonefish)
KEGG pathway aoce04745
Organism: Amphiprion ocellaris (clown anemonefish) (Eukaryotes > Animals > Fishes > other Teleostei)
Derived from the reference map by orthology, which does not show that the pathway is active here.
Class: Organismal Systems > Sensory system

## Interactions and regulation (reference wiring, genes placed by orthology)
* calml4a group (calml4a, calm2a, calml6, calm3a, calm1a, 111566088 [CALM]) binds myo3a/myo3b.
* myo3a/myo3b binds actb2/111566270 [ACTB_G1]/111579826 [ACTB_G1].
* gng13b/111579505 [GNG13] activates plcb1l group (plcb1l, plcb4, plcb2, plcb3, 111586358 [PLCB]).
* plcb1l group activates Diacylglycerol and D-myo-Inositol 1,4,5-trisphosphate.
* Diacylglycerol activates prkcaa/prkcab.
* prkcaa/prkcab activates trpc4b/111565880 [TRPC4] by phosphorylation.
* D-myo-Inositol 1,4,5-trisphosphate activates itpr1b/111575102 [ITPR1].
* Arachidonate activates trpc4b/111565880 [TRPC4].
* Calcium cation activates prkcaa/prkcab.
* Calcium cation binds calml4a group.
* Calcium cation acts indirectly on trpc4b/111565880 [TRPC4].

## Genes
* grk3 (111566117): beta-adrenergic receptor kinase 2 [K00910; EC 2.7.11.15]
* 111566088: calmodulin [K02183]
* calml4a (111568350): calmodulin-like protein 4 [K02183]
* calm2a (111574006): calmodulin-2 [K02183]
* calml6 (111579918): calmodulin-like protein 6 [K02183]
* calm3a (111582363): calmodulin isoform X1 [K02183]
* calm1a (111585476): calmodulin-1 [K02183]
* prkcaa (111576423): protein kinase C alpha type isoform X1 [K02677; EC 2.7.11.13]
* prkcab (111586782): protein kinase C alpha type isoform X1 [K02677; EC 2.7.11.13]
* camk2d2 (111567859): calcium/calmodulin-dependent protein kinase type II delta 2 chain isoform X1 [K04515; EC 2.7.11.17]
* camk2b2 (111570198): calcium/calmodulin-dependent protein kinase type II subunit beta-like isoform X1 [K04515; EC 2.7.11.17]
* 111580270: calcium/calmodulin-dependent protein kinase type II subunit gamma isoform X1 [K04515; EC 2.7.11.17]
* camk2d1 (111581761): calcium/calmodulin-dependent protein kinase type II delta 1 chain-like [K04515; EC 2.7.11.17]
* camk2g2 (111586168): calcium/calmodulin-dependent protein kinase type II subunit gamma-like [K04515; EC 2.7.11.17]
* camk2a (111587294): calcium/calmodulin-dependent protein kinase type II subunit alpha [K04515; EC 2.7.11.17]
* camk2b1 (111589159): calcium/calmodulin-dependent protein kinase type II delta chain isoform X1 [K04515; EC 2.7.11.17]
* gng13b (111568477): guanine nucleotide-binding protein G(I)/G(S)/G(O) subunit gamma-13 [K04547]
* 111579505: guanine nucleotide-binding protein G(I)/G(S)/G(O) subunit gamma-13 [K04547]
* itpr1b (111569665): inositol 1,4,5-trisphosphate receptor type 1 isoform X1 [K04958]
* 111575102: inositol 1,4,5-trisphosphate receptor type 1 isoform X1 [K04958]
* trpc4b (111563673): transient receptor potential cation channel subfamily C member 4 [K04967]
* 111565880: transient receptor potential cation channel subfamily C member 4 [K04967]
* 111566270: actin, cytoplasmic 2-like [K05692]
* 111579826: actin, cytoplasmic-like [K05692]
* actb2 (111585137): actin, cytoplasmic 2 [K05692]
* plcb1l (111569671): 1-phosphatidylinositol 4,5-bisphosphate phosphodiesterase beta-1 [K05858; EC 3.1.4.11]
* plcb4 (111569680): 1-phosphatidylinositol 4,5-bisphosphate phosphodiesterase beta-4 isoform X1 [K05858; EC 3.1.4.11]
* plcb2 (111577975): 1-phosphatidylinositol 4,5-bisphosphate phosphodiesterase beta-2 isoform X2 [K05858; EC 3.1.4.11]
* plcb3 (111581271): 1-phosphatidylinositol 4,5-bisphosphate phosphodiesterase beta-3 isoform X1 [K05858; EC 3.1.4.11]
* 111586358: 1-phosphatidylinositol 4,5-bisphosphate phosphodiesterase beta-1-like isoform X1 [K05858; EC 3.1.4.11]
* myo3a (111570922): myosin-IIIb-like [K08834; EC 2.7.11.1]
* myo3b (111579191): myosin-IIIb isoform X1 [K08834; EC 2.7.11.1]
* dagla (111574610): diacylglycerol lipase-alpha isoform X1 [K13806; EC 3.1.1.116]
* daglb (111579272): diacylglycerol lipase-beta [K13806; EC 3.1.1.116]
* ppef1 (111567342): serine\/threonine-protein phosphatase with EF-hands 1 [K13807; EC 3.1.3.16]
* 111575638: serine\/threonine-protein phosphatase with EF-hands 2 [K13807; EC 3.1.3.16]
* ppef2a (111580406): serine\/threonine-protein phosphatase with EF-hands 2 isoform X2 [K13807; EC 3.1.3.16]
